# Gap junction - Merops nubicus (carmine bee-eater)
KEGG pathway mnb04540
Organism: Merops nubicus (carmine bee-eater) (Eukaryotes > Animals > Birds > other Telluraves)
Genes are placed on KEGG's reference pathway by orthology. The organism may not use every step.
Class: Cellular Processes > Cellular community - eukaryotes

[Interactions and regulation (reference wiring, genes placed by orthology)]
- 103776957 [LPAR1] is linked to 1-Acyl-sn-glycerol 3-phosphate (relation type not given).
- 103776957 [LPAR1] activates 103769972 [GNAI]/103778961 [GNAI]/103780451 [GNAI].
- 103769972 [GNAI]/103778961 [GNAI]/103780451 [GNAI] activates KRAS group (KRAS, NRAS, 103769106 [HRAS], 103776418 [HRAS]).
- KRAS group activates RAF1.
- RAF1 activates MAP2K1/MAP2K2.
- MAP2K1/MAP2K2 activates MAPK1.
- MAPK1 inhibits GJA1/GJD2/103769864 [GJD2] by phosphorylation.
- GJA1/GJD2/103769864 [GJD2] binds GJA1/GJD2/103769864 [GJD2] and TJP1.
- GJA1 binds GJA1.
- EGF group (EGF, PDGFA, PDGFD, PDGFC) activates EGFR/PDGFRA/PDGFRB.
- EGFR/PDGFRA/PDGFRB activates GRB2 and 103775284 [SRC].
- GRB2 activates SOS2/SOS1.
- SOS2/SOS1 activates KRAS group.
- 103775284 [SRC] activates MAP3K2.
- 103775284 [SRC] acts indirectly on GJA1/GJD2/103769864 [GJD2].
- MAP3K2 activates MAP2K5.
- CSNK1D activates GJA1 by phosphorylation.
- GJA1 binds 103768639 [TUBA] group (103768639 [TUBA], 103778137 [TUBA], 103778257 [TUBA], 103779194 [TUBA]) and 103775476 [TUBB]/103780676 [TUBB]/103782234 [TUBB].
- ADRB1 is linked to L-Noradrenaline (relation type not given).
- ADRB1 activates GNAS.
- GNAS activates ADCY1 group (ADCY1, ADCY7, ADCY8, ADCY9).
- ADCY1 group is linked to 103769579 [PKA] via 3',5'-Cyclic AMP.
- 103769579 [PKA] acts indirectly on GJA1/GJD2/103769864 [GJD2].
- CDK1 inhibits GJA1/GJD2/103769864 [GJD2] by phosphorylation.
- DRD1 is linked to Dopamine (relation type not given).
- DRD1 activates GNAS.
- DRD2 is linked to Dopamine (relation type not given).
- DRD2 activates 103769972 [GNAI]/103778961 [GNAI]/103780451 [GNAI].
- 103769972 [GNAI]/103778961 [GNAI]/103780451 [GNAI] inhibits ADCY1 group.
- HTR2B/HTR2A/103772973 [HTR2] is linked to Serotonin (relation type not given).
- HTR2B/HTR2A/103772973 [HTR2] activates 103770336 [GNA11].
- 103770336 [GNA11] activates PLCB4/PLCB2/PLCB1.
- PLCB4/PLCB2/PLCB1 is linked to 103779350 [PRKCA]/103778180 [PRKCB] via Diacylglycerol.
- PLCB4/PLCB2/PLCB1 is linked to ITPR3 via D-myo-Inositol 1,4,5-trisphosphate.
- 103779350 [PRKCA]/103778180 [PRKCB] acts indirectly on GJA1/GJD2/103769864 [GJD2].
- ITPR3 is linked to 103779350 [PRKCA]/103778180 [PRKCB] via Calcium cation.
- GRM1/GRM5 is linked to L-Glutamate (relation type not given).
- GRM1/GRM5 activates 103770336 [GNA11].
- GUCY1A1 group (GUCY1A1, GUCY1A2, GUCY1B1, 103776105 [GUCY1B]) is linked to Nitric oxide (relation type not given).

[Genes]
- GJA1 (103770505): gap junction alpha-1 protein [K07372]
- 103769864: gap junction delta-2 protein-like [K07373]
- GJD2 (103770844): gap junction delta-2 protein [K07373]
- 103776957: lysophosphatidic acid receptor 1-like [K04289]
- 103769972: LOW QUALITY PROTEIN: guanine nucleotide-binding protein G(i) subunit alpha-2-like [K04630]
- 103778961: guanine nucleotide-binding protein G(k) subunit alpha [K04630]
- 103780451: guanine nucleotide-binding protein G(i) subunit alpha-1 [K04630]
- PDGFA (103772210): platelet-derived growth factor subunit A [K04359]
- PDGFD (103777188): platelet-derived growth factor D [K05450]
- PDGFC (103782038): platelet-derived growth factor C [K05450]
- EGF (103772713): LOW QUALITY PROTEIN: pro-epidermal growth factor [K04357]
- PDGFRA (103778913): platelet-derived growth factor receptor alpha [K04363; EC 2.7.10.1]
- PDGFRB (103776410): platelet-derived growth factor receptor beta [K05089; EC 2.7.10.1]
- EGFR (103773796): epidermal growth factor receptor [K04361; EC 2.7.10.1]
- GRB2 (103772841): growth factor receptor-bound protein 2 [K04364]
- SOS2 (103777136): son of sevenless homolog 2 [K03099]
- SOS1 (103779189): son of sevenless homolog 1 [K03099]
- 103769106: LOW QUALITY PROTEIN: GTPase HRas-like [K02833]
- 103776418: GTPase HRas [K02833]
- KRAS (103782490): GTPase KRas isoform X1 [K07827]
- NRAS (103781606): GTPase NRas [K07828]
- RAF1 (103770485): RAF proto-oncogene serine/threonine-protein kinase isoform X1 [K04366; EC 2.7.11.1]
- MAP2K1 (103778610): dual specificity mitogen-activated protein kinase kinase 1 [K04368; EC 2.7.12.2]
- MAP2K2 (103769043): dual specificity mitogen-activated protein kinase kinase 2 [K04369; EC 2.7.12.2]
- MAPK1 (103773038): mitogen-activated protein kinase 1 [K04371; EC 2.7.11.24]
- 103775284: neuronal proto-oncogene tyrosine-protein kinase Src [K05704; EC 2.7.10.2]
- MAP3K2 (103768947): mitogen-activated protein kinase kinase kinase 2 [K04420; EC 2.7.11.25]
- MAP2K5 (103777601): dual specificity mitogen-activated protein kinase kinase 5 [K04463; EC 2.7.12.2]
- 103768639: tubulin alpha-8 chain [K07374]
- 103778137: tubulin alpha chain-like [K07374]
- 103778257: tubulin alpha-3 chain [K07374]
- 103779194: LOW QUALITY PROTEIN: tubulin alpha-1A chain-like [K07374]
- 103775476: tubulin beta-5 chain [K07375]
- 103780676: tubulin beta-6 chain [K07375]
- 103782234: tubulin beta-4B chain [K07375]
- CSNK1D (103774521): casein kinase I isoform delta isoform X1 [K08959; EC 2.7.11.1]
- CDK1 (103778065): cyclin-dependent kinase 1 [K02087; EC 2.7.11.22, 2.7.11.23]
- TJP1 (103768182): LOW QUALITY PROTEIN: tight junction protein ZO-1 [K05701]
- ADRB1 (103778596): beta-1 adrenergic receptor [K04141]
- DRD1 (103775267): D(1A) dopamine receptor [K04144]
- GNAS (103779114): guanine nucleotide-binding protein G(s) subunit alpha [K04632]
- DRD2 (103772622): D(2) dopamine receptor isoform X1 [K04145]
- ADCY1 (103768479): adenylate cyclase type 1 [K08041; EC 4.6.1.1]
- ADCY7 (103770738): adenylate cyclase type 7 [K08047; EC 4.6.1.1]
- ADCY8 (103772687): adenylate cyclase type 8 [K08048; EC 4.6.1.1]
- ADCY9 (103775660): adenylate cyclase type 9 [K08049; EC 4.6.1.1]
- 103769579: cAMP-dependent protein kinase catalytic subunit beta isoform X1 [K04345; EC 2.7.11.11]
- HTR2B (103771464): 5-hydroxytryptamine receptor 2B [K04157]
- 103772973: 5-hydroxytryptamine receptor 2C-like [K04157]
- HTR2A (103777299): 5-hydroxytryptamine receptor 2A [K04157]
- GRM1 (103774961): metabotropic glutamate receptor 1 [K04603]
- GRM5 (103775561): metabotropic glutamate receptor 5 [K04604]
- 103770336: guanine nucleotide-binding protein subunit alpha-11 [K04635]
- PLCB4 (103771006): 1-phosphatidylinositol 4,5-bisphosphate phosphodiesterase beta-4 isoform X1 [K05858; EC 3.1.4.11]
- PLCB2 (103779156): 1-phosphatidylinositol 4,5-bisphosphate phosphodiesterase beta-2 [K05858; EC 3.1.4.11]
- PLCB1 (103781733): 1-phosphatidylinositol 4,5-bisphosphate phosphodiesterase beta-1 [K05858; EC 3.1.4.11]
- ITPR3 (103772908): inositol 1,4,5-trisphosphate receptor type 3 [K04960]
- 103779350: protein kinase C alpha type [K02677; EC 2.7.11.13]
- 103778180: LOW QUALITY PROTEIN: protein kinase C beta type-like [K19662; EC 2.7.11.13]
- GUCY1A1 (103769377): guanylate cyclase soluble subunit alpha-3 [K12318; EC 4.6.1.2]
- GUCY1A2 (103778752): guanylate cyclase soluble subunit alpha-2 [K12318; EC 4.6.1.2]
- 103776105: guanylate cyclase soluble subunit beta-2-like [K12319; EC 4.6.1.2]
- GUCY1B1 (103776475): guanylate cyclase soluble subunit beta-1 [K12319; EC 4.6.1.2]
